Ethylene mediated signaling

Organism: Selaginella moellendorffii
Source: Plant Reactome R-SMO-5225756; GO: ethylene-activated signaling pathway (GO:0009873)

Inferred computationally, by protein orthology, from the curated rice pathway; names of forms and residue numbers follow that pathway's proteins.

Parent pathway: Ethylene biosynthesis and signaling

Steps:

Reaction 1: Transcription of OsETR2
Outputs: LOC9634940
Compartment: nucleoplasm

Members (1): LOC9634940